Murein Biosynthesis in Sphaerobacter thermophilus DSM 20745
Subsystem of EMBL GEMs Sphaerobacter thermophilus DSM 20745, a genome-scale metabolic model of Sphaerobacter thermophilus DSM 20745. It holds 11 reactions and 4 genes.
The model file names no subsystems; reactions are grouped by the subsystem or pathway that their identifiers have in BiGG, VMH, KEGG or MetaCyc, so a group may be only a fragment of its pathway.

1. Murein D,D-carboxypeptidase (murein5p3p) (periplasm) (MDDCP5pp), EC 3.4.16.4
   H2O + Two linked disacharide pentapeptide and tripeptide murein units (uncrosslinked, middle of chain) → D-Alanine + Two linked disacharide tetrapeptide and tripeptide murein units (uncrosslinked, middle of chain)  (periplasm)
   Genes: WP_083776003.1

2. Murein polymerizing transglycosylase (MPTG)
   2 Undecaprenyl-diphospho-N-acetylmuramoyl-(N-acetylglucosamine)-L-ala-D-glu-meso-2,6-diaminopimeloyl-D-ala-D-ala [cytosol] → 2 H+ [cytosol] + 2 Undecaprenyl diphosphate [cytosol] + Two linked disacharide pentapeptide murein units (uncrosslinked, middle of chain) [periplasm]
   Genes: WP_012870778.1 or WP_012872472.1

3. Murein crosslinking transpeptidase 1A:(A2pm->D-ala) (periplasm) (MCTP1App)
   Two linked disacharide pentapeptide murein units (uncrosslinked, middle of chain) → D-Alanine + Two disacharide linked murein units, pentapeptide crosslinked tetrapeptide (A2pm->D-ala) (middle of chain)  (periplasm)
   Genes: WP_012872682.1

4. Murein D,D-carboxypeptidase (murein5px4p) (periplasm) (MDDCP1pp), EC 3.4.16.4
   H2O + Two disacharide linked murein units, pentapeptide crosslinked tetrapeptide (A2pm->D-ala) (middle of chain) → D-Alanine + Two disacharide linked murein units, tetrapeptide corsslinked tetrapeptide (A2pm->D-ala) (middle of chain)  (periplasm)
   Genes: WP_083776003.1

5. Murein crosslinking transpeptidase 1B:(A2pm->A2pm) (periplasm) (MCTP1Bpp)
   Two linked disacharide pentapeptide murein units (uncrosslinked, middle of chain) → D-Alanyl-D-alanine + Two disacharide linked murein units, pentapeptide corsslinked tripeptide (A2pm->A2pm) (middle of chain)  (periplasm)
   Genes: WP_012872682.1

6. Murein L,D-carboxypeptidase (murein5px3p) (periplasm) (MLDCP3App), EC 3.4.17.13
   H2O + Two disacharide linked murein units, pentapeptide corsslinked tripeptide (A2pm->A2pm) (middle of chain) → D-Alanyl-D-alanine + Two disacharide linked murein units, tripeptide crosslinked tripeptide (A2pm->A2pm) (middle of chain)  (periplasm)

7. Murein D,D-carboxypeptidase (murein5p5p) (periplasm) (MDDCP3pp), EC 3.4.16.4
   H2O + Two linked disacharide pentapeptide murein units (uncrosslinked, middle of chain) → D-Alanine + Two linked disacharide pentapeptide and tetrapeptide murein units (uncrosslinked, middle of chain)  (periplasm)
   Genes: WP_083776003.1

8. Murein D,D-carboxypeptidase (murein5p4p) (periplasm) (MDDCP4pp), EC 3.4.16.4
   H2O + Two linked disacharide pentapeptide and tetrapeptide murein units (uncrosslinked, middle of chain) → D-Alanine + Two linked disacharide tetrapeptide murein units (uncrosslinked, middle of chain)  (periplasm)
   Genes: WP_083776003.1

9. Murein polymerizing transglycosylase 2 (three linked units) (MPTG2)
   Undecaprenyl-diphospho-N-acetylmuramoyl-(N-acetylglucosamine)-L-ala-D-glu-meso-2,6-diaminopimeloyl-D-ala-D-ala [cytosol] + Two linked disacharide pentapeptide murein units (uncrosslinked, middle of chain) [periplasm] → H+ [cytosol] + Undecaprenyl diphosphate [cytosol] + Three linked disacharide pentapeptide murein units (uncrosslinked, middle of chain) [periplasm]

10. Murein crosslinking transpeptidase 1A:(A2pm->D-ala) (periplasm) (MCTP2App)
   Three linked disacharide pentapeptide murein units (uncrosslinked, middle of chain) → 2 D-Alanine + Three disacharide linked murein units (pentapeptide crosslinked tetrapeptide (A2pm->D-ala) tetrapeptide corsslinked tetrapeptide (A2pm->D-ala)) (middle of chain)  (periplasm)
   Genes: WP_012872682.1

11. Murein D,D-carboxypeptidase (murein5px4px4p) (periplasm) (MDDCP2pp), EC 3.4.16.4
   H2O + Three disacharide linked murein units (pentapeptide crosslinked tetrapeptide (A2pm->D-ala) tetrapeptide corsslinked tetrapeptide (A2pm->D-ala)) (middle of chain) → D-Alanine + Three disacharide linked murein units (tetrapeptide crosslinked tetrapeptide (A2pm->D-ala) & tetrapeptide corsslinked tetrapeptide (A2pm->D-ala)) (middle of chain)  (periplasm)
   Genes: WP_083776003.1

Genes: WP_012872682.1, WP_083776003.1, WP_012870778.1, WP_012872472.1